One subsystem of 13616 (GEMsforTrophicLevels), a genome-scale metabolic model of Monodelphis domestica: 136 reactions and 94 genes.

1. HMR_0931, EC 1.14.14.1
   arachidonate + H+ + NADPH + O2 => 7-HETE + H2O + NADP+  (cytosol)
   Genes: ENSMODG00000000796 or ENSMODG00000000829 or LOC100023582 or CYP19A1 or CYP2D6 or CYPIIF2 or LOC100018858 or LOC100018927 or LOC100018958 or LOC100018994 or CYP1B1 or LOC100029908 or LOC100015828 or LOC100013359 or LOC100013399 or LOC100011399 or LOC100013446 or LOC100013494 or CYP2U1 or ENSMODG00000044972 or LOC100023606 or ENSMODG00000046744 or LOC100010820

2. HMR_0932, EC 1.14.14.1
   arachidonate + H+ + NADPH + O2 => 8-HETE + H2O + NADP+  (cytosol)
   Genes: ENSMODG00000000796 or ENSMODG00000000829 or LOC100023582 or CYP19A1 or CYP2D6 or CYPIIF2 or LOC100018858 or LOC100018927 or LOC100018958 or LOC100018994 or CYP1B1 or LOC100029908 or LOC100015828 or LOC100013359 or LOC100013399 or LOC100011399 or LOC100013446 or LOC100013494 or CYP2U1 or ENSMODG00000044972 or LOC100023606 or ENSMODG00000046744 or LOC100010820

3. HMR_0933, EC 1.14.14.1
   arachidonate + H+ + NADPH + O2 => 9-HETE + H2O + NADP+  (cytosol)
   Genes: ENSMODG00000000796 or ENSMODG00000000829 or LOC100023582 or CYP19A1 or CYP2D6 or CYPIIF2 or LOC100018858 or LOC100018927 or LOC100018958 or LOC100018994 or CYP1B1 or LOC100029908 or LOC100015828 or LOC100013359 or LOC100013399 or LOC100011399 or LOC100013446 or LOC100013494 or CYP2U1 or ENSMODG00000044972 or LOC100023606 or ENSMODG00000046744 or LOC100010820

4. HMR_0934, EC 1.14.14.1
   arachidonate + H+ + NADPH + O2 => 10-HETE + H2O + NADP+  (cytosol)
   Genes: ENSMODG00000000796 or ENSMODG00000000829 or LOC100023582 or CYP19A1 or CYP2D6 or CYPIIF2 or LOC100018858 or LOC100018927 or LOC100018958 or LOC100018994 or CYP1B1 or LOC100029908 or LOC100015828 or LOC100013359 or LOC100013399 or LOC100011399 or LOC100013446 or LOC100013494 or CYP2U1 or ENSMODG00000044972 or LOC100023606 or ENSMODG00000046744 or LOC100010820

5. HMR_0935, EC 1.14.14.1
   arachidonate + H+ + NADPH + O2 => 11-HETE + H2O + NADP+  (cytosol)
   Genes: ENSMODG00000000796 or ENSMODG00000000829 or LOC100023582 or CYP19A1 or CYP2D6 or CYPIIF2 or LOC100018858 or LOC100018927 or LOC100018958 or LOC100018994 or CYP1B1 or LOC100029908 or LOC100015828 or LOC100013359 or LOC100013399 or LOC100011399 or LOC100013446 or LOC100013494 or CYP2U1 or ENSMODG00000044972 or LOC100023606 or ENSMODG00000046744 or LOC100010820

6. HMR_0936, EC 1.14.14.1
   arachidonate + H+ + NADPH + O2 => 13-HETE + H2O + NADP+  (cytosol)
   Genes: ENSMODG00000000796 or ENSMODG00000000829 or LOC100023582 or CYP19A1 or CYP2D6 or CYPIIF2 or LOC100018858 or LOC100018927 or LOC100018958 or LOC100018994 or CYP1B1 or LOC100029908 or LOC100015828 or LOC100013359 or LOC100013399 or LOC100011399 or LOC100013446 or LOC100013494 or CYP2U1 or ENSMODG00000044972 or LOC100023606 or ENSMODG00000046744 or LOC100010820

7. HMR_0937, EC 1.14.14.1
   arachidonate + H+ + NADPH + O2 => 16(R)-HETE + H2O + NADP+  (cytosol)
   Genes: ENSMODG00000000796 or ENSMODG00000000829 or LOC100023582 or CYP19A1 or CYP2D6 or CYPIIF2 or LOC100018858 or LOC100018927 or LOC100018958 or LOC100018994 or CYP1B1 or LOC100029908 or LOC100015828 or LOC100013359 or LOC100013399 or LOC100011399 or LOC100013446 or LOC100013494 or CYP2U1 or ENSMODG00000044972 or LOC100023606 or ENSMODG00000046744 or LOC100010820

8. HMR_0938, EC 1.14.14.1
   arachidonate + H+ + NADPH + O2 => 17-HETE + H2O + NADP+  (cytosol)
   Genes: ENSMODG00000000796 or ENSMODG00000000829 or LOC100023582 or CYP19A1 or CYP2D6 or CYPIIF2 or LOC100018858 or LOC100018927 or LOC100018958 or LOC100018994 or CYP1B1 or LOC100029908 or LOC100015828 or LOC100013359 or LOC100013399 or LOC100011399 or LOC100013446 or LOC100013494 or CYP2U1 or ENSMODG00000044972 or LOC100023606 or ENSMODG00000046744 or LOC100010820

9. HMR_0939, EC 1.14.14.1
   arachidonate + H+ + NADPH + O2 => 18-HETE + H2O + NADP+  (cytosol)
   Genes: ENSMODG00000000796 or ENSMODG00000000829 or LOC100023582 or CYP19A1 or CYP2D6 or CYPIIF2 or LOC100018858 or LOC100018927 or LOC100018958 or LOC100018994 or CYP1B1 or LOC100029908 or LOC100015828 or LOC100013359 or LOC100013399 or LOC100011399 or LOC100013446 or LOC100013494 or CYP2U1 or ENSMODG00000044972 or LOC100023606 or ENSMODG00000046744 or LOC100010820

10. HMR_0940, EC 1.14.14.1
   arachidonate + H+ + NADPH + O2 => 19(S)-HETE + H2O + NADP+  (cytosol)
   Genes: ENSMODG00000000796 or ENSMODG00000000829 or LOC100023582 or CYP19A1 or CYP2D6 or CYPIIF2 or LOC100018858 or LOC100018927 or LOC100018958 or LOC100018994 or CYP1B1 or LOC100029908 or LOC100015828 or LOC100013359 or LOC100013399 or LOC100011399 or LOC100013446 or LOC100013494 or CYP2U1 or ENSMODG00000044972 or LOC100023606 or ENSMODG00000046744 or LOC100010820

11. Unspecific Monooxygenase, EC 1.14.14.1
   arachidonate + H+ + NADPH + O2 => 5,6-EET + H2O + NADP+  (cytosol)
   Genes: ENSMODG00000000796 or ENSMODG00000000829 or LOC100023582 or CYP19A1 or CYP2D6 or CYPIIF2 or LOC100018858 or LOC100018927 or LOC100018958 or LOC100018994 or CYP1B1 or LOC100029908 or LOC100015828 or LOC100013359 or LOC100013399 or LOC100011399 or LOC100013446 or LOC100013494 or CYP2U1 or ENSMODG00000044972 or LOC100023606 or ENSMODG00000046744 or LOC100010820

12. HMR_0945, EC 3.3.2.9, 3.3.2.10
   5,6-EET + H2O => 5,6-DHET  (cytosol)
   Genes: EPHX1 or EPHX2

13. HMR_0943, EC 1.14.14.1
   arachidonate + FADH2 + O2 => 5,6-EET + FAD + H2O  (cytosol)
   Genes: ENSMODG00000000796 or ENSMODG00000000829 or LOC100023582 or CYP19A1 or CYP2D6 or CYPIIF2 or LOC100018858 or LOC100018927 or LOC100018958 or LOC100018994 or CYP1B1 or LOC100029908 or LOC100015828 or LOC100013359 or LOC100013399 or LOC100011399 or LOC100013446 or LOC100013494 or CYP2U1 or ENSMODG00000044972 or LOC100023606 or ENSMODG00000046744 or LOC100010820
   Evidence: PMID 8651708

14. HMR_0944, EC 1.14.14.1
   arachidonate + FADH2 + O2 => 5,6-EET + FAD + H2O  (endoplasmic reticulum)
   Genes: ENSMODG00000000796 or ENSMODG00000000829 or LOC100023582 or CYP19A1 or CYP2D6 or CYPIIF2 or LOC100018858 or LOC100018927 or LOC100018958 or LOC100018994 or CYP1B1 or LOC100029908 or LOC100015828 or LOC100013359 or LOC100013399 or LOC100011399 or LOC100013446 or LOC100013494 or CYP2U1 or ENSMODG00000044972 or LOC100023606 or ENSMODG00000046744 or LOC100010820
   Evidence: PMID 8651708

15. Unspecific Monooxygenase, EC 1.14.14.1
   arachidonate + H+ + NADPH + O2 => 8,9-EET + H2O + NADP+  (cytosol)
   Genes: ENSMODG00000000796 or ENSMODG00000000829 or LOC100023582 or CYP19A1 or CYP2D6 or CYPIIF2 or LOC100018858 or LOC100018927 or LOC100018958 or LOC100018994 or CYP1B1 or LOC100029908 or LOC100015828 or LOC100013359 or LOC100013399 or LOC100011399 or LOC100013446 or LOC100013494 or CYP2U1 or ENSMODG00000044972 or LOC100023606 or ENSMODG00000046744 or LOC100010820

16. HMR_0949, EC 3.3.2.9, 3.3.2.10
   8,9-EET + H2O => 8,9-DHET  (cytosol)
   Genes: EPHX1 or EPHX2

17. HMR_0947, EC 1.14.14.1
   arachidonate + FADH2 + O2 => 8,9-EET + FAD + H2O  (cytosol)
   Genes: ENSMODG00000000796 or ENSMODG00000000829 or LOC100023582 or CYP19A1 or CYP2D6 or CYPIIF2 or LOC100018858 or LOC100018927 or LOC100018958 or LOC100018994 or CYP1B1 or LOC100029908 or LOC100015828 or LOC100013359 or LOC100013399 or LOC100011399 or LOC100013446 or LOC100013494 or CYP2U1 or ENSMODG00000044972 or LOC100023606 or ENSMODG00000046744 or LOC100010820
   Evidence: PMID 8651708

18. HMR_0948, EC 1.14.14.1
   arachidonate + FADH2 + O2 => 8,9-EET + FAD + H2O  (endoplasmic reticulum)
   Genes: ENSMODG00000000796 or ENSMODG00000000829 or LOC100023582 or CYP19A1 or CYP2D6 or CYPIIF2 or LOC100018858 or LOC100018927 or LOC100018958 or LOC100018994 or CYP1B1 or LOC100029908 or LOC100015828 or LOC100013359 or LOC100013399 or LOC100011399 or LOC100013446 or LOC100013494 or CYP2U1 or ENSMODG00000044972 or LOC100023606 or ENSMODG00000046744 or LOC100010820
   Evidence: PMID 8651708

19. HMR 0950, EC 1.14.14.1
   arachidonate + H+ + NADPH + O2 => 11,12-EET + H2O + NADP+  (cytosol)
   Genes: ENSMODG00000000796 or ENSMODG00000000829 or LOC100023582 or CYP19A1 or CYP2D6 or CYPIIF2 or LOC100018858 or LOC100018927 or LOC100018958 or LOC100018994 or CYP1B1 or LOC100029908 or LOC100015828 or LOC100013359 or LOC100013399 or LOC100011399 or LOC100013446 or LOC100013494 or CYP2U1 or ENSMODG00000044972 or LOC100023606 or ENSMODG00000046744 or LOC100010820

20. HMR_0953, EC 3.3.2.9, 3.3.2.10
   11,12-EET + H2O => 11,12-DHET  (cytosol)
   Genes: EPHX1 or EPHX2

21. HMR_1065, EC 1.1.1.35, 1.3.3.6, 2.3.1.154, 2.3.1.16, 3.1.2.2, 4.2.1.17, 5.1.99.4, 6.2.1.-
   11,12-EET + ATP + CoA + 2 H2O + NAD+ + O2 => 9,10-epoxy-(6Z,12Z)-octadecadienoic acid + acetyl-CoA + AMP + H2O2 + NADH + PPi  (cytosol)
   Genes: SLC27A2 or ACOX3 or ACAA2 or ACSF3 or SLC27A1 or SLC27A4 or LOC100024487 or ACOX1 or ECHS1 or HSD17B4 or ACOT8 or LOC100023136 or HADHB or HADHA or SLC27A3 or AMACR or HADH or AASDH or HSD17B10 or ACSF2 or ACAA1 or ACOT7

22. HMR_1066, EC 1.1.1.35, 1.3.3.6, 2.3.1.154, 2.3.1.16, 3.1.2.2, 4.2.1.17, 5.1.99.4, 6.2.1.-
   9,10-epoxy-(6Z,12Z)-octadecadienoic acid + ATP + CoA + 2 H2O + NAD+ + O2 => 7,8-epoxy-(4Z,10Z)-hexadecadienoic acid + acetyl-CoA + AMP + 2 H+ + H2O2 + NADH + PPi  (cytosol)
   Genes: SLC27A2 or ACOX3 or ACAA2 or ACSF3 or SLC27A1 or SLC27A4 or LOC100024487 or ACOX1 or ECHS1 or HSD17B4 or ACOT8 or LOC100023136 or HADHB or HADHA or SLC27A3 or AMACR or HADH or AASDH or HSD17B10 or ACSF2 or ACAA1 or ACOT7

23. HMR_1067, EC 1.1.1.35, 1.3.3.6, 2.3.1.154, 2.3.1.16, 3.1.2.2, 4.2.1.17, 5.1.99.4, 6.2.1.-
   7,8-epoxy-(4Z,10Z)-hexadecadienoic acid + ATP + CoA + 2 H2O + NAD+ + O2 => 5,6-epoxy-(8Z)-tetradecenoic acid + acetyl-CoA + AMP + H2O2 + NADH + PPi  (cytosol)
   Genes: SLC27A2 or ACOX3 or ACAA2 or ACSF3 or SLC27A1 or SLC27A4 or LOC100024487 or ACOX1 or ECHS1 or HSD17B4 or ACOT8 or LOC100023136 or HADHB or HADHA or SLC27A3 or AMACR or HADH or AASDH or HSD17B10 or ACSF2 or ACAA1 or ACOT7

24. HMR_0951, EC 1.14.14.1
   arachidonate + FADH2 + O2 => 11,12-EET + FAD + H2O  (cytosol)
   Genes: ENSMODG00000000796 or ENSMODG00000000829 or LOC100023582 or CYP19A1 or CYP2D6 or CYPIIF2 or LOC100018858 or LOC100018927 or LOC100018958 or LOC100018994 or CYP1B1 or LOC100029908 or LOC100015828 or LOC100013359 or LOC100013399 or LOC100011399 or LOC100013446 or LOC100013494 or CYP2U1 or ENSMODG00000044972 or LOC100023606 or ENSMODG00000046744 or LOC100010820
   Evidence: PMID 8651708

25. HMR 0954, EC 1.14.14.1
   arachidonate + H+ + NADPH + O2 => 14,15-EET + H2O + NADP+  (cytosol)
   Genes: ENSMODG00000000796 or ENSMODG00000000829 or LOC100023582 or CYP19A1 or CYP2D6 or CYPIIF2 or LOC100018858 or LOC100018927 or LOC100018958 or LOC100018994 or CYP1B1 or LOC100029908 or LOC100015828 or LOC100013359 or LOC100013399 or LOC100011399 or LOC100013446 or LOC100013494 or CYP2U1 or ENSMODG00000044972 or LOC100023606 or ENSMODG00000046744 or LOC100010820

26. HMR_0957, EC 3.3.2.9, 3.3.2.10
   14,15-EET + H2O => 14,15-DHET  (cytosol)
   Genes: EPHX1 or EPHX2

27. HMR_1068, EC 1.1.1.35, 1.3.3.6, 2.3.1.154, 2.3.1.16, 3.1.2.2, 4.2.1.17, 5.1.99.4, 6.2.1.-
   14,15-EET + ATP + CoA + 2 H2O + NAD+ + O2 => 12,13-epoxy-(6Z,9Z)-octadecadienoic acid + acetyl-CoA + AMP + H2O2 + NADH + PPi  (cytosol)
   Genes: SLC27A2 or ACOX3 or ACAA2 or ACSF3 or SLC27A1 or SLC27A4 or LOC100024487 or ACOX1 or ECHS1 or HSD17B4 or ACOT8 or LOC100023136 or HADHB or HADHA or SLC27A3 or AMACR or HADH or AASDH or HSD17B10 or ACSF2 or ACAA1 or ACOT7

28. HMR_1069, EC 1.1.1.35, 1.3.3.6, 2.3.1.154, 2.3.1.16, 3.1.2.2, 4.2.1.17, 5.1.99.4, 6.2.1.-
   12,13-epoxy-(6Z,9Z)-octadecadienoic acid + ATP + CoA + 2 H2O + NAD+ + O2 => 10,11-epoxy-(4Z,7Z)-hexadecadienoic acid + acetyl-CoA + AMP + 2 H+ + H2O2 + NADH + PPi  (cytosol)
   Genes: SLC27A2 or ACOX3 or ACAA2 or ACSF3 or SLC27A1 or SLC27A4 or LOC100024487 or ACOX1 or ECHS1 or HSD17B4 or ACOT8 or LOC100023136 or HADHB or HADHA or SLC27A3 or AMACR or HADH or AASDH or HSD17B10 or ACSF2 or ACAA1 or ACOT7

29. HMR_1070, EC 1.1.1.35, 1.3.3.6, 2.3.1.154, 2.3.1.16, 3.1.2.2, 4.2.1.17, 5.1.99.4, 6.2.1.-
   10,11-epoxy-(4Z,7Z)-hexadecadienoic acid + ATP + CoA + H+ + 2 H2O + NAD+ + O2 => 8,9-epoxy-(5Z)-tetradecenoic acid + acetyl-CoA + AMP + H2O2 + NADH + PPi  (cytosol)
   Genes: SLC27A2 or ACOX3 or ACAA2 or ACSF3 or SLC27A1 or SLC27A4 or LOC100024487 or ACOX1 or ECHS1 or HSD17B4 or ACOT8 or LOC100023136 or HADHB or HADHA or SLC27A3 or AMACR or HADH or AASDH or HSD17B10 or ACSF2 or ACAA1 or ACOT7

30. HMR_0955, EC 1.14.14.1
   arachidonate + FADH2 + O2 => 14,15-EET + FAD + H2O  (cytosol)
   Genes: ENSMODG00000000796 or ENSMODG00000000829 or LOC100023582 or CYP19A1 or CYP2D6 or CYPIIF2 or LOC100018858 or LOC100018927 or LOC100018958 or LOC100018994 or CYP1B1 or LOC100029908 or LOC100015828 or LOC100013359 or LOC100013399 or LOC100011399 or LOC100013446 or LOC100013494 or CYP2U1 or ENSMODG00000044972 or LOC100023606 or ENSMODG00000046744 or LOC100010820
   Evidence: PMID 8651708

31. HMR_0956, EC 1.14.14.1
   arachidonate + FADH2 + O2 => 14,15-EET + FAD + H2O  (endoplasmic reticulum)
   Genes: ENSMODG00000000796 or ENSMODG00000000829 or LOC100023582 or CYP19A1 or CYP2D6 or CYPIIF2 or LOC100018858 or LOC100018927 or LOC100018958 or LOC100018994 or CYP1B1 or LOC100029908 or LOC100015828 or LOC100013359 or LOC100013399 or LOC100011399 or LOC100013446 or LOC100013494 or CYP2U1 or ENSMODG00000044972 or LOC100023606 or ENSMODG00000046744 or LOC100010820
   Evidence: PMID 8651708

32. HMR_0958, EC 1.13.11.34
   arachidonate + O2 => 5(S)-HPETE  (cytosol)
   Genes: ALOX5
   Evidence: PMID 3118366, 3164719, 3006030

33. HMR_0959, EC 1.13.11.34
   5(S)-HPETE => H2O + leukotriene A4  (cytosol)
   Genes: ALOX5
   Evidence: PMID 3164719, 3118366, 3006030

34. Glutathione Peroxidase, EC 1.11.1.9
   5(S)-HPETE + 2 GSH => 5(S)-HETE + GSSG + H2O  (cytosol)
   Genes: GPX7 or GPX4 or GPX2 or GPX1 or ENSMODG00000039308 or GPX8

35. HMR_0961, EC 1.13.11.31
   5(S)-HETE + 2 H+ + O2 => H2O + leukotriene B4  (cytosol)
   Genes: LOC100015906 or LOC100015945 or ENSMODG00000037675 or LOC100015746 or LOC100015831
   Evidence: PMID 1326548, 7929234

36. Carbonyl Reductase (NADPH), EC 1.1.1.184
   leukotriene B4 + NADP+ <=> 5-oxo-12-HETE + H+ + NADPH  (cytosol)
   Genes: LOC100026196 or LOC103103279 or LOC100011195 or ENSMODG00000021047 or ENSMODG00000025396 or ENSMODG00000045811 or ENSMODG00000050855
   Evidence: PMID 1326548, 7929234

37. HMR 0979
   5-oxo-12-HETE <=> 5-oxo-6-trans-LTB4  (cytosol)
   Evidence: PMID 1326548, 7929234

38. Carbonyl Reductase (NADPH), EC 1.1.1.184
   5,12-DiHETE + NADP+ <=> 5-oxo-12-HETE + H+ + NADPH  (cytosol)
   Genes: LOC100026196 or DHRS4 or LOC103103279 or LOC100011195 or ENSMODG00000021047 or ENSMODG00000025396 or ENSMODG00000045811 or ENSMODG00000050855
   Evidence: PMID 7929234, 1326548

39. Leukotriene-B4 20-Monooxygenase, EC 1.14.13.30
   H+ + leukotriene B4 + NADPH + O2 => 5,12,20-TriHETE + H2O + NADP+  (cytosol)
   Evidence: PMID 10224163, 2377602, 9837935

40. HMR_0969, EC 1.14.13.30
   5(S)-HETE + H+ + NADPH + O2 => 20-hydroxy-5S-HETE + H2O + NADP+  (cytosol)
   Genes: LOC100013359 or CYP4F22 or LOC100013399 or LOC100011399 or LOC100013446 or LOC100013494
   Evidence: PMID 7929234, 1326548

41. HMR_0971, EC 1.13.11.34
   5(S)-HETE + 2 H+ + O2 => 5,15-DiHETE + H2O  (cytosol)
   Genes: ALOX5
   Evidence: PMID 1326548, 7929234

42. HMR_0973, EC 1.1.1.184
   5(S)-HETE + NADP+ <=> 5-oxo-ETE + H+ + NADPH  (cytosol)
   Genes: LOC100026196 or DHRS4 or LOC103103279 or LOC100011195 or ENSMODG00000021047 or ENSMODG00000025396 or ENSMODG00000045811 or ENSMODG00000050855
   Evidence: PMID 1326548, 7929234

43. HMR_0976, EC 1.13.11.31
   5-oxo-ETE + 2 H+ + O2 => 5-oxo-12-HETE + H2O  (cytosol)
   Genes: LOC100015906 or LOC100015945 or ENSMODG00000037675 or LOC100015746 or LOC100015831
   Evidence: PMID 7929234, 1326548

44. Arachidonate 12-Lipoxygenase, EC 1.13.11.31
   2 5-oxo-ETE + O2 => 2 5-oxo-12-HETE  (cytosol)
   Genes: LOC100015906 or LOC100015945 or ENSMODG00000037675 or LOC100015746 or LOC100015831
   Evidence: PMID 1326548, 7929234

45. HMR_0988, EC 1.11.1.9
   15(S)-HETE + GSSG + H2O <=> 15(S)-HPETE + 2 GSH  (cytosol)
   Genes: GPX7 or GPX4 or GPX2 or GPX1 or ENSMODG00000039308 or GPX8

46. HMR_0991, EC 1.14.14.1
   15(S)-HPETE <=> 15H-11,12-EETA  (cytosol)
   Genes: ENSMODG00000000796 or ENSMODG00000000829 or LOC100023582 or CYP19A1 or CYP2D6 or CYPIIF2 or LOC100018858 or LOC100018927 or LOC100018958 or LOC100018994 or CYP1B1 or LOC100029908 or LOC100015828 or LOC100013359 or LOC100013399 or LOC100011399 or LOC100013446 or LOC100013494 or CYP2U1 or ENSMODG00000044972 or LOC100023606 or ENSMODG00000046744 or LOC100010820

47. HMR_0992, EC 1.14.14.1
   11,12,15-THETA <=> 15H-11,12-EETA + H2O  (cytosol)
   Genes: ENSMODG00000000796 or ENSMODG00000000829 or LOC100023582 or CYP19A1 or CYP2D6 or CYPIIF2 or LOC100018858 or LOC100018927 or LOC100018958 or LOC100018994 or CYP1B1 or LOC100029908 or LOC100015828 or LOC100013359 or LOC100013399 or LOC100011399 or LOC100013446 or LOC100013494 or CYP2U1 or ENSMODG00000044972 or LOC100023606 or ENSMODG00000046744 or LOC100010820

48. HMR_0993, EC 1.14.14.1
   11h-14,15-EETA <=> 15(S)-HPETE  (cytosol)
   Genes: ENSMODG00000000796 or ENSMODG00000000829 or LOC100023582 or CYP19A1 or CYP2D6 or CYPIIF2 or LOC100018858 or LOC100018927 or LOC100018958 or LOC100018994 or CYP1B1 or LOC100029908 or LOC100015828 or LOC100013359 or LOC100013399 or LOC100011399 or LOC100013446 or LOC100013494 or CYP2U1 or ENSMODG00000044972 or LOC100023606 or ENSMODG00000046744 or LOC100010820

49. HMR_1010, EC 1.13.11.31
   14,15-DiHETE <=> 15(S)-HPETE  (cytosol)
   Genes: LOC100015906 or LOC100015945 or ENSMODG00000037675 or LOC100015746 or LOC100015831
   Evidence: PMID 10224163

50. HMR_1015, EC 1.13.11.34
   15(S)-HPETE + O2 => 5,6-epoxytetraene + H2O2  (cytosol)
   Genes: ALOX5
   Evidence: PMID 9870464, 11323741

51. HMR_1020, EC 3.3.2.9, 3.3.2.10
   5,6-epoxytetraene + H2O <=> lipoxin B4  (cytosol)
   Genes: EPHX1 or EPHX2
   Evidence: PMID 11323741, 9870464

52. HMR_1025, EC 3.3.2.9, 3.3.2.10
   5,6-epoxytetraene + H2O <=> lipoxin A4  (cytosol)
   Genes: EPHX1 or EPHX2
   Evidence: PMID 9870464, 11323741

53. Arachidonate 12-Lipoxygenase, EC 1.13.11.31
   12(S)-HPETE + 2 GSH => 12(S)-HETE + GSSG + H2O  (cytosol)
   Genes: LOC100015906 or LOC100015945 or ENSMODG00000037675 or LOC100015746 or LOC100015831

54. HMR_1040
   12(S)-HETE + NADP+ => 12-oxoETE + H+ + NADPH  (cytosol)

55. HMR_1071, EC 1.14.13.30
   12(S)-HETE + H+ + NADPH + O2 => 12,20-diHETE + H2O + NADP+  (cytosol)
   Genes: LOC100013359 or CYP4F22 or LOC100013399 or LOC100011399 or LOC100013446 or LOC100013494
   Evidence: PMID 3040745

56. HMR_1073, EC 1.13.11.31
   12(S)-HETE + 2 H+ + O2 => 11,12-dihydroxy-(5E,7E,9E,14Z)-eicosatetraenoate + H2O  (cytosol)
   Genes: LOC100015906 or LOC100015945 or ENSMODG00000037675 or LOC100015746 or LOC100015831

57. HMR_1074, EC 1.3.1.-
   12(S)-HETE + H+ + NADH <=> 12-hetre + NAD+  (cytosol)
   Genes: PTGR1 or HSD17B12 or TECRL

58. HMR_1075, EC 1.13.11.34
   12(S)-HETE + 2 H+ + O2 => H2O + leukotriene B4  (cytosol)
   Genes: ALOX5
   Evidence: PMID 9837935, 2377602, 10224163

59. HMR_1050, EC 2.5.1.18
   GSH + hepoxilin A3 <=> hepoxilin A3-c  (cytosol)
   Genes: LOC103105104 or MGST3 or LOC100033072 or LOC100030124 or GSTZ1 or PTGES or LOC100016032 or LOC100022164 or MGST1 or ENSMODG00000018815 or HPGDS or MGST2 or GSTP1 or LOC100022188 or ENSMODG00000051438
   Evidence: PMID 9755286

60. HMR_1063, EC 1.13.11.31
   8(S)-HPETE + 2 GSH => 8(S)-HETE + GSSG + H2O  (cytosol)
   Genes: LOC100015906 or LOC100015945 or ENSMODG00000037675 or LOC100015746 or LOC100015831

61. Glutathione Peroxidase, EC 1.11.1.9
   5(S)-HPETE + 2 GSH => 5(S)-HETE + GSSG + H2O  (mitochondria)
   Genes: GPX7 or GPX4 or GPX2 or GPX1 or ENSMODG00000039308 or GPX8

62. HMR_0964, EC 1.13.11.31
   5(S)-HETE + 2 H+ + O2 => H2O + leukotriene B4  (mitochondria)
   Genes: LOC100015906 or LOC100015945 or ENSMODG00000037675 or LOC100015746 or LOC100015831
   Evidence: PMID 1326548, 7929234

63. Carbonyl Reductase (NADPH), EC 1.1.1.184
   leukotriene B4 + NADP+ <=> H+ + NADPH + 5-oxo-12-HETE  (mitochondria)
   Genes: DHRS4
   Evidence: PMID 1326548, 7929234

64. Carbonyl Reductase (NADPH), EC 1.1.1.184
   5(S)-HETE + NADP+ <=> H+ + NADPH + 5-oxo-ETE  (mitochondria)
   Genes: DHRS4
   Evidence: PMID 1326548, 7929234

65. Arachidonate 12-Lipoxygenase, EC 1.13.11.31
   O2 + 2 5-oxo-ETE => 2 5-oxo-12-HETE  (mitochondria)
   Evidence: PMID 1326548, 7929234

66. HMR_0967, EC 1.13.11.31
   5(S)-HETE + 2 H+ + O2 => H2O + leukotriene B4  (endoplasmic reticulum)
   Genes: LOC100015906 or LOC100015945 or ENSMODG00000037675 or LOC100015746 or LOC100015831
   Evidence: PMID 1326548, 7929234

67. Leukotriene-B4 20-Monooxygenase, EC 1.14.13.30
   H+ + leukotriene B4 + NADPH + O2 => H2O + NADP+ + 5,12,20-TriHETE  (endoplasmic reticulum)
   Genes: CYP4F22
   Evidence: PMID 10224163, 2377602, 9837935

68. Leukotriene-B4 20-Monooxygenase, EC 1.14.13.30
   5,12-DiHETE + H+ + NADPH + O2 => 5,12,20-TriHETE + H2O + NADP+  (cytosol)
   Genes: LOC100013359 or CYP4F22 or LOC100013399 or LOC100011399 or LOC100013446 or LOC100013494
   Evidence: PMID 9837935, 2377602, 10224163

69. HMR_0983, EC 1.13.11.33
   arachidonate + O2 => 15(S)-HPETE  (cytosol)
   Genes: ENSMODG00000005718

70. Arachidonate 15-Lipoxygenase, EC 1.13.11.33
   arachidonate + O2 => 15(S)-HPETE  (nucleus)
   Genes: ENSMODG00000005718

71. HMR_1011, EC 1.13.11.31
   14,15-DiHETE <=> 15(S)-HPETE  (nucleus)
   Genes: LOC100015906 or LOC100015945 or ENSMODG00000037675 or LOC100015746 or LOC100015831
   Evidence: PMID 10224163

72. HMR_1016, EC 1.13.11.34
   15(S)-HPETE + O2 => 5,6-epoxytetraene + H2O2  (nucleus)
   Genes: ALOX5
   Evidence: PMID 9870464, 11323741

73. HMR_1021, EC 3.3.2.9, 3.3.2.10
   5,6-epoxytetraene + H2O <=> lipoxin B4  (nucleus)
   Genes: EPHX1 or EPHX2
   Evidence: PMID 11323741, 9870464

74. HMR_1026, EC 3.3.2.9, 3.3.2.10
   5,6-epoxytetraene + H2O <=> lipoxin A4  (nucleus)
   Genes: EPHX1 or EPHX2
   Evidence: PMID 9870464, 11323741

75. Arachidonate 15-Lipoxygenase, EC 1.13.11.33
   arachidonate + O2 => 15(S)-HPETE  (endoplasmic reticulum)
   Genes: ENSMODG00000005718

76. HMR_1017, EC 1.13.11.34
   15(S)-HPETE + O2 => 5,6-epoxytetraene + H2O2  (endoplasmic reticulum)
   Genes: ALOX5
   Evidence: PMID 9870464, 11323741

77. HMR_1022, EC 3.3.2.9, 3.3.2.10
   5,6-epoxytetraene + H2O <=> lipoxin B4  (endoplasmic reticulum)
   Genes: EPHX1 or EPHX2
   Evidence: PMID 11323741, 9870464

78. HMR_1027, EC 3.3.2.9, 3.3.2.10
   5,6-epoxytetraene + H2O <=> lipoxin A4  (endoplasmic reticulum)
   Genes: EPHX1 or EPHX2
   Evidence: PMID 9870464, 11323741

79. HMR_0989, EC 1.1.1.232
   15(S)-HETE + NADP+ => 15-oxoETE + H+ + NADPH  (cytosol)

80. HMR_0990, EC 1.1.1.232
   15(S)-HETE + NAD+ => 15-oxoETE + H+ + NADH  (cytosol)

81. HMR_0994, EC 1.14.14.1
   11,14,15-THETA <=> 11h-14,15-EETA + H2O  (cytosol)
   Genes: ENSMODG00000000796 or ENSMODG00000000829 or LOC100023582 or CYP19A1 or CYP2D6 or CYPIIF2 or LOC100018858 or LOC100018927 or LOC100018958 or LOC100018994 or CYP1B1 or LOC100029908 or LOC100015828 or LOC100013359 or LOC100013399 or LOC100011399 or LOC100013446 or LOC100013494 or CYP2U1 or ENSMODG00000044972 or LOC100023606 or ENSMODG00000046744 or LOC100010820

82. HMR_0995, EC 1.14.99.1
   arachidonate + H+ + NADPH + O2 => 15(R)-HETE + H2O + NADP+  (cytosol)
   Genes: PTGS2 or ENSMODG00000019692 or LOC100016779

83. HMR_0998, EC 1.13.11.34
   15(R)-HETE + O2 => (5S,6S)-epoxy-(15R)-hydroxy-ETE + H2O  (cytosol)
   Genes: ALOX5
   Evidence: PMID 11323741, 9870464

84. HMR_1002, EC 3.3.2.9, 3.3.2.10
   (5S,6S)-epoxy-(15R)-hydroxy-ETE + H2O <=> 15-epi-lipoxin A4  (cytosol)
   Genes: EPHX1 or EPHX2
   Evidence: PMID 11323741, 9870464

85. HMR_1006, EC 3.3.2.9, 3.3.2.10
   (5S,6S)-epoxy-(15R)-hydroxy-ETE + H2O <=> 15-epi-lipoxin B4  (cytosol)
   Genes: EPHX1 or EPHX2
   Evidence: PMID 11323741, 9870464

86. HMR_0997, EC 1.14.99.1
   arachidonate + H+ + NADPH + O2 => 15(R)-HETE + H2O + NADP+  (endoplasmic reticulum)
   Genes: PTGS2 or ENSMODG00000019692 or LOC100016779

87. HMR_1000, EC 1.13.11.34
   15(R)-HETE + O2 => (5S,6S)-epoxy-(15R)-hydroxy-ETE + H2O  (endoplasmic reticulum)
   Genes: ALOX5
   Evidence: PMID 11323741, 9870464

88. HMR_1004, EC 3.3.2.9, 3.3.2.10
   (5S,6S)-epoxy-(15R)-hydroxy-ETE + H2O <=> 15-epi-lipoxin A4  (endoplasmic reticulum)
   Genes: EPHX1 or EPHX2
   Evidence: PMID 11323741, 9870464

89. HMR_1008, EC 3.3.2.9, 3.3.2.10
   (5S,6S)-epoxy-(15R)-hydroxy-ETE + H2O <=> 15-epi-lipoxin B4  (endoplasmic reticulum)
   Genes: EPHX1 or EPHX2
   Evidence: PMID 11323741, 9870464

90. HMR_1013, EC 1.13.11.34
   14,15-DiHETE + 2 H+ + O2 => H2O + lipoxin B4  (cytosol)
   Genes: ALOX5
   Evidence: PMID 9870464, 11323741

91. HMR_1014, EC 1.13.11.34
   14,15-DiHETE + 2 H+ + O2 => H2O + lipoxin B4  (nucleus)
   Genes: ALOX5
   Evidence: PMID 9870464, 11323741

92. HMR_1029, EC 1.13.11.31
   arachidonate + O2 => 12(S)-HPETE  (cytosol)
   Genes: LOC100015906 or LOC100015945 or ENSMODG00000037675 or LOC100015746 or LOC100015831

93. HMR_1041, EC 5.4.4.-
   12(S)-HPETE <=> hepoxilin B3  (cytosol)

94. HMR_1042
   H2O + hepoxilin B3 <=> trioxilin B3  (cytosol)

95. HMR_1043, EC 1.11.1.9
   12(S)-HPETE <=> hepoxilin A3  (cytosol)
   Genes: GPX7 or GPX4 or GPX2 or GPX1 or ENSMODG00000039308 or GPX8
   Evidence: PMID 9837935, 3942774, 2377602, 10224163

96. HMR_1055, EC 3.3.2.9, 3.3.2.10
   H2O + hepoxilin A3 <=> trioxilin A3  (cytosol)
   Genes: EPHX1 or EPHX2
   Evidence: PMID 3942774

97. HMR_1059, EC 1.14.13.30
   H+ + hepoxilin A3 + NADPH + O2 => 20-OH-hepoxilin A3 + H2O + NADP+  (cytosol)
   Genes: LOC100013359 or CYP4F22 or LOC100013399 or LOC100011399 or LOC100013446 or LOC100013494
   Evidence: PMID 9837935, 2377602, 10224163

98. Arachidonate:Oxygen 12-Oxidoreductase, EC 1.13.11.31
   arachidonate + O2 => 12(S)-HPETE  (extracellular)
   Genes: LOC100015906 or LOC100015945 or ENSMODG00000037675 or LOC100015746 or LOC100015831

99. HMR_1045, EC 1.11.1.9
   12(S)-HPETE <=> hepoxilin A3  (extracellular)
   Genes: GPX7 or GPX4 or GPX2 or GPX1 or ENSMODG00000039308 or GPX8
   Evidence: PMID 9837935, 3942774, 2377602, 10224163

100. Arachidonate:Oxygen 12-Oxidoreductase, EC 1.13.11.31
   arachidonate + O2 => 12(S)-HPETE  (endoplasmic reticulum)
   Genes: LOC100015906 or LOC100015945 or ENSMODG00000037675 or LOC100015746 or LOC100015831

101. Arachidonate 12-Lipoxygenase, EC 1.13.11.31
   12(S)-HPETE + 2 GSH => 12(S)-HETE + GSSG + H2O  (endoplasmic reticulum)
   Genes: LOC100015906 or LOC100015945 or ENSMODG00000037675 or LOC100015746 or LOC100015831

102. HMR_1072, EC 1.14.13.30
   12(S)-HETE + H+ + NADPH + O2 => 12,20-diHETE + H2O + NADP+  (endoplasmic reticulum)
   Genes: LOC100013359 or CYP4F22 or LOC100013399 or LOC100011399 or LOC100013446 or LOC100013494
   Evidence: PMID 3040745

103. Arachidonate 5-Lipoxygenase, EC 1.13.11.34
   12(S)-HETE + 2 H+ + O2 => H2O + leukotriene B4  (endoplasmic reticulum)
   Genes: ALOX5
   Evidence: PMID 9837935, 2377602, 10224163

104. HMR_1049, EC 1.11.1.9
   12(S)-HPETE <=> hepoxilin A3  (endoplasmic reticulum)
   Genes: GPX7 or GPX4 or GPX2 or GPX1 or ENSMODG00000039308 or GPX8
   Evidence: PMID 9837935, 3942774, 2377602, 10224163

105. HMR_1053, EC 2.5.1.18
   GSH + hepoxilin A3 <=> hepoxilin A3-c  (endoplasmic reticulum)
   Genes: LOC103105104 or MGST3 or LOC100033072 or LOC100030124 or GSTZ1 or PTGES or LOC100016032 or LOC100022164 or MGST1 or ENSMODG00000018815 or HPGDS or MGST2 or GSTP1 or LOC100022188 or ENSMODG00000051438
   Evidence: PMID 9755286

106. HMR_1057, EC 3.3.2.9, 3.3.2.10
   H2O + hepoxilin A3 <=> trioxilin A3  (endoplasmic reticulum)
   Genes: EPHX1 or EPHX2
   Evidence: PMID 3942774

107. HMR_1061, EC 1.14.13.30
   H+ + hepoxilin A3 + NADPH + O2 => 20-OH-hepoxilin A3 + H2O + NADP+  (endoplasmic reticulum)
   Genes: LOC100013359 or CYP4F22 or LOC100013399 or LOC100011399 or LOC100013446 or LOC100013494
   Evidence: PMID 9837935, 2377602, 10224163

108. HMR_1062, EC 1.13.11.31
   arachidonate + O2 => 8(S)-HPETE  (cytosol)
   Genes: LOC100015906 or LOC100015945 or ENSMODG00000037675 or LOC100015746 or LOC100015831

109. HMR_1064, EC 1.13.11.31
   arachidonate + O2 => (11R)-HPETE  (cytosol)
   Genes: LOC100015906 or LOC100015945 or ENSMODG00000037675 or LOC100015746 or LOC100015831

110. HMR_1079, EC 3.5.1.99
   arachidonate + glycerol + 5 H+ => 2 H2O + noladin-ether  (cytosol)
   Genes: LOC100023944

111. HMR_3015, EC 3.1.2.2, 3.1.2.22
   arachidonyl-CoA + H2O => arachidonate + CoA + H+  (peroxisome)
   Genes: LOC100024487 or LOC100023136 or EGFL8 or PPT2 or PPT1 or ACOT7
   Evidence: PMID 10092594, 6151837

112. Arachidonate 15-Lipoxygenase, EC 1.13.11.33
   arachidonate + O2 => 15(S)-HPETE  (peroxisome)
   Genes: ENSMODG00000005718

113. HMR_1018, EC 1.13.11.34
   15(S)-HPETE + O2 => 5,6-epoxytetraene + H2O2  (peroxisome)
   Genes: ALOX5
   Evidence: PMID 9870464, 11323741

114. HMR_1023, EC 3.3.2.9, 3.3.2.10
   5,6-epoxytetraene + H2O <=> lipoxin B4  (peroxisome)
   Genes: EPHX1 or EPHX2
   Evidence: PMID 11323741, 9870464

115. HMR_1028, EC 3.3.2.9, 3.3.2.10
   5,6-epoxytetraene + H2O <=> lipoxin A4  (peroxisome)
   Genes: EPHX1 or EPHX2
   Evidence: PMID 9870464, 11323741

116. HMR_0996, EC 1.14.99.1
   arachidonate + H+ + NADPH + O2 => 15(R)-HETE + H2O + NADP+  (peroxisome)
   Genes: PTGS2 or ENSMODG00000019692 or LOC100016779

117. HMR_0999, EC 1.13.11.34
   15(R)-HETE + O2 => (5S,6S)-epoxy-(15R)-hydroxy-ETE + H2O  (peroxisome)
   Genes: ALOX5
   Evidence: PMID 11323741, 9870464

118. HMR_1003, EC 3.3.2.9, 3.3.2.10
   (5S,6S)-epoxy-(15R)-hydroxy-ETE + H2O <=> 15-epi-lipoxin A4  (peroxisome)
   Genes: EPHX1 or EPHX2
   Evidence: PMID 11323741, 9870464

119. HMR_1007, EC 3.3.2.9, 3.3.2.10
   (5S,6S)-epoxy-(15R)-hydroxy-ETE + H2O <=> 15-epi-lipoxin B4  (peroxisome)
   Genes: EPHX1 or EPHX2
   Evidence: PMID 11323741, 9870464

120. HMR_1034, EC 1.13.11.31
   arachidonate + O2 => 12(S)-HPETE  (peroxisome)
   Genes: LOC100015906 or LOC100015945 or ENSMODG00000037675 or LOC100015746 or LOC100015831

121. HMR_1048, EC 1.11.1.9
   12(S)-HPETE <=> hepoxilin A3  (peroxisome)
   Genes: GPX7 or GPX4 or GPX2 or GPX1 or ENSMODG00000039308 or GPX8
   Evidence: PMID 9837935, 3942774, 2377602, 10224163

122. HMR_1054, EC 2.5.1.18
   GSH + hepoxilin A3 <=> hepoxilin A3-c  (peroxisome)
   Genes: LOC103105104 or MGST3 or LOC100033072 or LOC100030124 or GSTZ1 or PTGES or LOC100016032 or LOC100022164 or MGST1 or ENSMODG00000018815 or HPGDS or MGST2 or GSTP1 or LOC100022188 or ENSMODG00000051438
   Evidence: PMID 9755286

123. HMR_1058, EC 3.3.2.9, 3.3.2.10
   H2O + hepoxilin A3 <=> trioxilin A3  (peroxisome)
   Genes: EPHX1 or EPHX2
   Evidence: PMID 3942774

124. Arachidonate 5-Lipoxygenase, EC 1.13.11.34
   O2 + 15(R)-HETE => H2O + (5S,6S)-epoxy-(15R)-hydroxy-ETE  (nucleus)
   Genes: ALOX5
   Evidence: PMID 11323741, 9870464

125. Unspecific Monooxygenase, EC 1.14.14.1
   arachidonate + FADH2 + O2 => FAD + H2O + 11,12-EET  (endoplasmic reticulum)
   Genes: ENSMODG00000000796 or ENSMODG00000000829 or LOC100023582 or CYP19A1 or CYP2D6 or CYPIIF2 or LOC100018858 or LOC100018927 or LOC100018958 or LOC100018994 or CYP1B1 or LOC100029908 or LOC100015828 or LOC100013359 or LOC100013399 or LOC100011399 or LOC100013446 or LOC100013494 or ENSMODG00000044972 or LOC100023606 or ENSMODG00000046744 or LOC100010820
   Evidence: PMID 8651708

126. Leukotriene-B4 20-Monooxygenase, EC 1.14.13.30
   5(S)-HETE + H+ + NADPH + O2 => H2O + NADP+ + 20-hydroxy-5S-HETE  (endoplasmic reticulum)
   Genes: CYP4F22
   Evidence: PMID 1326548, 7929234

127. Arachidonate 5-Lipoxygenase, EC 1.13.11.34
   O2 + 2 5(S)-HETE => 2 5,15-DiHETE  (nucleus)
   Genes: ALOX5
   Evidence: PMID 1326548, 7929234

128. Carbonyl Reductase (NADPH), EC 1.1.1.184
   NADP+ + 5(S)-HETE <=> H+ + NADPH + 5-oxo-ETE  (peroxisome)
   Genes: DHRS4
   Evidence: PMID 1326548, 7929234

129. Arachidonate 12-Lipoxygenase, EC 1.13.11.31
   O2 + 2 5-oxo-ETE => 2 5-oxo-12-HETE  (peroxisome)
   Evidence: PMID 1326548, 7929234

130. Carbonyl Reductase (NADPH), EC 1.1.1.184
   leukotriene B4 + NADP+ <=> H+ + NADPH + 5-oxo-12-HETE  (peroxisome)
   Genes: DHRS4
   Evidence: PMID 1326548, 7929234

131. Arachidonate 5-Lipoxygenase, EC 1.13.11.34
   O2 + 2 12(S)-HETE => 2 leukotriene B4  (nucleus)
   Genes: ALOX5
   Evidence: PMID 10224163, 2377602, 9837935

132. Glutathione Peroxidase, EC 1.11.1.9
   12(S)-HPETE <=> hepoxilin A3  (mitochondria)
   Genes: GPX4 or GPX1
   Evidence: PMID 10224163, 2377602, 3942774, 9837935

133. Glutathione Transferase, EC 2.5.1.18
   GSH + hepoxilin A3 <=> hepoxilin A3-c  (mitochondria)
   Genes: LOC103105104 or GSTZ1 or MGST1
   Evidence: PMID 9755286

134. Glutathione Peroxidase, EC 1.11.1.9
   12(S)-HPETE <=> hepoxilin A3  (nucleus)
   Genes: GPX4
   Evidence: PMID 10224163, 2377602, 3942774, 9837935

135. Arachidonate 12-Lipoxygenase, EC 1.13.11.31
   O2 + 2 5(S)-HETE => 2 leukotriene B4  (nucleus)
   Evidence: PMID 1326548, 7929234

136. Arachidonate 12-Lipoxygenase, EC 1.13.11.31
   O2 + 2 5(S)-HETE => 2 leukotriene B4  (peroxisome)
   Evidence: PMID 1326548, 7929234

Subsystem: Arachidonic acid metabolism